A KEGG organism pathway
Organism: Natronoglycomyces albus (Prokaryotes > Bacteria > Actinomycetota > Natronoglycomyces)
The steps and any description are KEGG's general ones. This genome's genes are matched to them by orthology.

[Reactions]
  L-Selenocysteine => L-Alanine + Hydrogen selenide. L-Selenocysteine + Reduced acceptor <=> Hydrogen selenide + L-Alanine + Acceptor (R03599, EC 4.4.1.16). Catalysed by cysteine desulfurase / selenocysteine lyase: JQS30_08440.
  Selenate => Adenylyl selenate. ATP + Selenate <=> Diphosphate + Adenylyl selenate (R04929, EC 2.7.7.4). Catalysed by sulfate adenylyltransferase subunit 1: cysN (JQS30_04315); sulfate adenylyltransferase subunit 2: cysD (JQS30_04310); sulfate adenylyltransferase: cysC (JQS30_12495).
  L-Selenocysteine => L-Selenocystathionine. O-Phosphorylhomoserine + L-Selenocysteine <=> L-Selenocystathionine + Orthophosphate (R04944, EC 2.5.1.48). Catalysed by cystathionine gamma-synthase: JQS30_12980.
  L-Selenocystathionine => Selenohomocysteine. L-Selenocystathionine + H2O <=> Selenohomocysteine + Ammonia + Pyruvate (R04941, EC 4.4.1.13). Catalysed by cysteine-S-conjugate beta-lyase: JQS30_14180.
  Selenohomocysteine => L-Selenomethionine. Selenohomocysteine + 5-Methyltetrahydropteroyltri-L-glutamate <=> L-Selenomethionine + Tetrahydropteroyltri-L-glutamate (R09365, EC 2.1.1.13, 2.1.1.14). Catalysed by 5-methyltetrahydrofolate--homocysteine methyltransferase: metH (JQS30_07445); 5-methyltetrahydropteroyltriglutamate--homocysteine methyltransferase: metE (JQS30_04360).
  L-Selenomethionine => Methaneselenol. L-Selenomethionine + H2O <=> Methaneselenol + Ammonia + 2-Oxobutanoate (R04770, EC 4.4.1.11). Catalysed by methionine-gamma-lyase: JQS30_00305.
  L-Selenomethionine => Selenomethionyl-tRNA(Met). ATP + L-Selenomethionine + tRNA(Met) <=> AMP + Diphosphate + Selenomethionyl-tRNA(Met) (R04773, EC 6.1.1.10). Catalysed by methionyl-tRNA synthetase: JQS30_08315, JQS30_14110.
  L-Selenocysteine => L-Selenocystathionine. O-Succinyl-L-homoserine + L-Selenocysteine <=> L-Selenocystathionine + Succinate (R04946, EC 2.5.1.48). Catalysed by cystathionine gamma-synthase: JQS30_12980.
  Selenite => Hydrogen selenide. Hydrogen selenide + 3 NADP+ + 3 H2O <=> Selenite + 3 NADPH + 5 H+ (R03596, EC 1.8.1.9). Catalysed by thioredoxin reductase (NADPH): trxB (JQS30_16715).
  Methylselenic acid => Methaneselenol. 2 NADPH + 2 H+ + Methylselenic acid <=> 2 NADP+ + 2 H2O + Methaneselenol (R09372, EC 1.8.1.9). Catalysed by thioredoxin reductase (NADPH): trxB.

The pathway described above: Selenocompound metabolism - Natronoglycomyces albus
KEGG pathway nav00450
Class: Metabolism > Metabolism of other amino acids
